UMP biosynthesis via de novo pathway in Hanseniaspora opuntiae

Class: Pyrimidine metabolism. Proteins placed by automatic annotation (unreviewed entries).

Sub-pathway: (S)-dihydroorotate from bicarbonate
Step 2 of 3: aspartate carbamoyltransferase (EC 2.1.3.2); carbamoyl-phosphate synthase (glutamine-hydrolyzing) (EC 6.3.5.5); carbamoyl-phosphate synthase (ammonia) (EC 6.3.4.16); glutaminase (EC 3.5.1.2). Genes: AWRI3578_g1969 (A0A1E5RKP2)
  carbamoyl phosphate + L-aspartate = N-carbamoyl-L-aspartate + phosphate + H(+) [RHEA:20013]
  hydrogencarbonate + L-glutamine + 2 ATP + H2O = carbamoyl phosphate + L-glutamate + 2 ADP + phosphate + 2 H(+) [RHEA:18633]
  hydrogencarbonate + NH4(+) + 2 ATP = carbamoyl phosphate + 2 ADP + phosphate + 2 H(+) [RHEA:18029]
  L-glutamine + H2O = L-glutamate + NH4(+) [RHEA:15889]

Sub-pathway: orotate from (S)-dihydroorotate (quinone route)
Step 1 of 1: dihydroorotate dehydrogenase (quinone) (EC 1.3.5.2). Genes: AWRI3578_g993 (A0A1E5RSF1)
  (S)-dihydroorotate + a quinone = orotate + a quinol [RHEA:30187]

Sub-pathway: UMP from orotate
Step 2 of 2: orotidine-5'-phosphate decarboxylase (EC 4.1.1.23). Genes: AWRI3578_g1289 (A0A1E5RT87)
  orotidine 5'-phosphate + H(+) = UMP + CO2 [RHEA:11596]

Not placed at a step:
Other members. Genes: AWRI3578_g1949 (A0A1E5RMQ0), AWRI3578_g449 (A0A1E5RWK9)
